Glycerol degradation via glycerol kinase pathway in Parahaemophilus pittmaniae

Class: Polyol metabolism. Proteins placed by automatic annotation (unreviewed entries).

Sub-pathway: sn-glycerol 3-phosphate from glycerol
Step 1 of 1: glycerol kinase (EC 2.7.1.30). Genes: glpK (NCTC13335_00215, A0A377IW46)
  glycerol + ATP = sn-glycerol 3-phosphate + ADP + H(+) [RHEA:21644]

Sub-pathway: glycerone phosphate from sn-glycerol 3-phosphate (anaerobic route)
Step 1 of 1: glycerol-3-phosphate dehydrogenase (EC 1.1.5.3). Genes: glpA (NCTC13335_00224, A0A377IW33), glpB (NCTC13335_00225, A0A377IW54)
  a quinone + sn-glycerol 3-phosphate = dihydroxyacetone phosphate + a quinol [RHEA:18977]
